Glycine, serine and threonine metabolism - Streptomyces vinaceusdrappus
KEGG pathway svq00260
Organism: Streptomyces vinaceusdrappus (Prokaryotes > Bacteria > Actinomycetota > Streptomyces)
Projected from a reference pathway through KEGG orthologs, so not all of it need apply to this organism.
Only part of this genome's gene assignments is listed here.
Class: Metabolism > Amino acid metabolism

Serine is derived from 3-phospho-D-glycerate, an intermediate of glycolysis, and glycine is derived from serine. Threonine is an essential amino acid, which animals cannot synthesize. In bacteria and plants, threonine is derived from aspartate.

## Serine biosynthesis, glycerate-3P => serine (module M00020, complete in this genome)
Step 1: 3-Phospho-D-glycerate <=> 3-Phosphonooxypyruvate. 3-Phospho-D-glycerate + NAD+ <=> 3-Phosphonooxypyruvate + NADH + H+ (R01513, EC 1.1.1.95). Catalysed by D-3-phosphoglycerate dehydrogenase / 2-oxoglutarate reductase: serA (N6Q81_24610).
Step 2: 3-Phosphonooxypyruvate <=> O-Phospho-L-serine. O-Phospho-L-serine + 2-Oxoglutarate <=> 3-Phosphonooxypyruvate + L-Glutamate (R04173, EC 2.6.1.52). Catalysed by phosphoserine aminotransferase: serC (N6Q81_15465).
Step 3: O-Phospho-L-serine => L-Serine. O-Phospho-L-serine + H2O <=> L-Serine + Orthophosphate (R00582, EC 3.1.3.3). Catalysed by phosphoserine phosphatase: serB (N6Q81_08470).

## Ectoine biosynthesis, aspartate => ectoine (module M00033, complete in this genome)
Step 1: L-Aspartate => 4-Phospho-L-aspartate. Reaction R00480.
Step 2: 4-Phospho-L-aspartate => L-Aspartate 4-semialdehyde. L-Aspartate 4-semialdehyde + Orthophosphate + NADP+ <=> 4-Phospho-L-aspartate + NADPH + H+ (R02291, EC 1.2.1.11). Catalysed by aspartate-semialdehyde dehydrogenase: N6Q81_18885.
Step 3: L-Aspartate 4-semialdehyde => L-2,4-Diaminobutanoate. Reaction R06977.
Step 4: L-2,4-Diaminobutanoate => N(gamma)-Acetyldiaminobutyrate. L-2,4-Diaminobutanoate + Acetyl-CoA <=> N(gamma)-Acetyldiaminobutyrate + CoA (R06978, EC 2.3.1.178). Catalysed by L-2,4-diaminobutyric acid acetyltransferase: ectA (N6Q81_08775), ectA (N6Q81_34595).
Step 5: N(gamma)-Acetyldiaminobutyrate => Ectoine. N(gamma)-Acetyldiaminobutyrate <=> H2O + Ectoine (R06979, EC 4.2.1.108). Catalysed by L-ectoine synthase: N6Q81_08785.

## Threonine biosynthesis, aspartate => homoserine => threonine (module M00018, partly present)
Step 1: L-Aspartate => 4-Phospho-L-aspartate. Reaction R00480.
Step 2: 4-Phospho-L-aspartate => L-Aspartate 4-semialdehyde. Reaction R02291 (N6Q81_18885), as in step 2 of module M00033.
Step 3: L-Aspartate 4-semialdehyde <=> L-Homoserine. Reaction R01773 or R01775.
Step 4: L-Homoserine => O-Phospho-L-homoserine. ATP + L-Homoserine <=> ADP + O-Phospho-L-homoserine (R01771, EC 2.7.1.39). Catalysed by homoserine kinase: thrB (N6Q81_23865).
Step 5: O-Phospho-L-homoserine => L-Threonine. O-Phospho-L-homoserine + H2O <=> L-Threonine + Orthophosphate (R01466, EC 4.2.3.1). Catalysed by threonine synthase: thrC (N6Q81_15740), thrC (N6Q81_23860).

## Glycine cleavage system (module M00621, partly present)
Step 1: Glycine + Lipoylprotein <=> [Protein]-S8-aminomethyldihydrolipoyllysine + CO2 (R03425, EC 1.4.4.2). Catalysed by glycine cleavage system P protein (glycine dehydrogenase): gcvP (N6Q81_06260).
Step 2: [Protein]-S8-aminomethyldihydrolipoyllysine + Tetrahydrofolate <=> Dihydrolipoylprotein + 5,10-Methylenetetrahydrofolate + Ammonia (R04125, EC 2.1.2.10). Catalysed by glycine cleavage system T protein (aminomethyltransferase): gcvT (N6Q81_24390).
Step 3: Dihydrolipoylprotein => Lipoylprotein. Reaction R03815.
Step 4: From the substrate of step 2: Glycine + Tetrahydrofolate => Ammonia + 5,10-Methylenetetrahydrofolate. Glycine + Tetrahydrofolate + NAD+ <=> 5,10-Methylenetetrahydrofolate + Ammonia + CO2 + NADH + H+ (R01221, EC 1.4.1.27). Catalysed by glycine cleavage system P protein (glycine dehydrogenase): gcvP; glycine cleavage system T protein (aminomethyltransferase): gcvT; glycine cleavage system H protein: gcvH (N6Q81_24385).

## Further reactions
- Sarcosine => Glycine. Sarcosine + H2O + Oxygen <=> Glycine + Formaldehyde + Hydrogen peroxide (R00610, EC 1.5.3.1). Catalysed by sarcosine oxidase: solA (N6Q81_06420).
- Glycine <=> L-Serine. 5,10-Methylenetetrahydrofolate + Glycine + H2O <=> Tetrahydrofolate + L-Serine (R00945, EC 2.1.2.1). Catalysed by glycine hydroxymethyltransferase: N6Q81_24380.
- L-Serine + L-Homocysteine => L-Cystathionine. L-Serine + L-Homocysteine <=> L-Cystathionine + H2O (R01290, EC 4.2.1.22). Catalysed by cystathionine beta-synthase: N6Q81_14400.
- Aminoacetone => Methylglyoxal. Aminoacetone + H2O + Oxygen <=> Methylglyoxal + Ammonia + Hydrogen peroxide (R02529, EC 1.4.3.4). Catalysed by monoamine oxidase: N6Q81_01360.
- L-Threonine => L-2-Amino-3-oxobutanoic acid. L-Threonine + NAD+ <=> L-2-Amino-3-oxobutanoic acid + NADH + H+ (R01465, EC 1.1.1.103). Catalysed by threonine 3-dehydrogenase: tdh (N6Q81_29700).
- L-Serine => L-Cysteine. L-Serine + Hydrogen sulfide <=> L-Cysteine + H2O (R00891, EC 4.2.1.22). Catalysed by cystathionine beta-synthase: N6Q81_14400.
- L-Serine => L-Tryptophan. L-Serine + Indoleglycerol phosphate <=> L-Tryptophan + D-Glyceraldehyde 3-phosphate + H2O (R02722, EC 4.2.1.20). Catalysed by tryptophan synthase alpha chain: trpA (N6Q81_09695).
- 2-Phospho-D-glycerate <=> 3-Phospho-D-glycerate (R01518, EC 5.4.2.11). Catalysed by 2,3-bisphosphoglycerate-dependent phosphoglycerate mutase: N6Q81_16090.

## Modules complete in this genome
- Serine biosynthesis, glycerate-3P => serine (M00020)
- Ectoine biosynthesis, aspartate => ectoine (M00033)
